One subsystem of 225915.5 (emmamglass/ProbioticsAndWomensHealth), a genome-scale metabolic model of Paenibacillus timonensis: 7 reactions and 15 genes.
The model file names no subsystems; reactions are grouped by the subsystem or pathway that their identifiers have in BiGG, VMH, KEGG or MetaCyc, so a group may be only a fragment of its pathway.
The model names genes by KEGG entries, such as chd:Calhy_2145. These are probably homologs, not this organism's own genes.

- Ethyne + H2O + ATP + H+ + Reducedferredoxin <-> Ethylene + ADP + Phosphate + Oxidizedferredoxin in the cytosol. Reduced Ferredoxin:Acetylene Oxidoreductase (Atp-Hydrolysing) (EC 1.18.6.1), encoded by chd:Calhy_2145 or ppoy:RE92_06760 or mig:Metig_1207 or mvn:Mevan_1152 or geo:Geob_2455 or pkb:B4V02_20055 or ccha:ELD05_13105 or ddh:Desde_1428 or ppoy:RE92_06755 or ttm:Tthe_1864.
- cis-1,3-Dichloropropene + H2O <-> H+ + Cl- + cis-3-Chloro-2-propene-1-ol in the cytosol. cis-1,3-Dichloropropene chlorohydrolase (EC 3.8.1.5), encoded by dia:Dtpsy_1592.
- Dutch liquid + H2O <-> 2-Chloroethanol + H+ + Cl- in the cytosol. 1,2-Dichloroethane halidohydrolase (EC 3.8.1.5), encoded by dia:Dtpsy_1592.
- trans-1,3-Dichloropropene + H2O <-> trans-3-Chloro-2-propene-1-ol + H+ + Cl- in the cytosol. trans-1,3-Dichloropropene chlorohydrolase (EC 3.8.1.5), encoded by dia:Dtpsy_1592.
- cis-3-Chloro-2-propene-1-ol + NAD <-> cis-3-Chloroallyl aldehyde + NADH + H+ in the cytosol. cis-3-Chloro-2-propene-1-ol:NAD+ oxidoreductase (EC 1.1.1.1), encoded by bbe:BBR47_08010 or plen:EIM92_13435 or reh:H16_B1699.
- H2O + cis-3-Chloroallyl aldehyde -> cis-3-Chloroacrylic acid + 3 H+ in the cytosol. rxn06890 (EC 1.2.1.3), encoded by plut:EI981_02340.
- 2-Chloroethanal + H2O + NAD <-> Chloroacetic acid + NADH + 2 H+ in the cytosol. Chloroacetaldehyde:NAD+ oxidoreductase (EC 1.2.1.-, 1.2.1.3), encoded by plut:EI981_02340.

Genes: chd:Calhy_2145, ppoy:RE92_06760, mig:Metig_1207, mvn:Mevan_1152, geo:Geob_2455, pkb:B4V02_20055, ccha:ELD05_13105, ddh:Desde_1428, ppoy:RE92_06755, ttm:Tthe_1864, bbe:BBR47_08010, plen:EIM92_13435, reh:H16_B1699, dia:Dtpsy_1592, plut:EI981_02340

Subsystem: Chloroalkane and chloroalkene degradation